# Bacterial chemotaxis - Methylosinus sp. C49
KEGG pathway mecq02030
Organism: Methylosinus sp. C49 (Prokaryotes > Bacteria > Alphaproteobacteria > Methylosinus)
Derived from the reference map by orthology, which does not show that the pathway is active here.
Class: Cellular Processes > Cell motility

[Interactions and regulation (reference wiring, genes placed by orthology)]
cheA2_1/cheA2_2/MSC49_01650 [cheA] activates cheY_1 group (cheY_1, cheY_2, MSC49_15390 [cheY], MSC49_42130 [cheY]) and cheB/cheB2/MSC49_32620 [cheBR] by phosphorylation.
cheB/cheB2/MSC49_32620 [cheBR] activates and inhibits MSC49_14430 [mcp] group (MSC49_14430 [mcp], MSC49_15340 [mcp], MSC49_15460 [mcp], MSC49_24390 [mcp], MSC49_29170 [mcp], MSC49_32950 [mcp], MSC49_33200 [mcp], MSC49_42160 [mcp], MSC49_42170 [mcp]) by demethylation.
MSC49_14430 [mcp] group activates the complex of cheW_1 group (cheW_1, cheWII, cheW_2, MSC49_01660 [cheW]) + cheA2_1/cheA2_2/MSC49_01650 [cheA].
cheY_1 group acts indirectly on the complex of fliN + MSC49_15810 [fliM] + fliG.
The complex of fliN + MSC49_15810 [fliM] + fliG acts indirectly on the complex of MSC49_15800 [motA] + motB.
cheD activates MSC49_14430 [mcp] group.
cheR1 group (cheR1, cheR, MSC49_15410 [cheR], MSC49_42200 [cheR], MSC49_32620 [cheBR]) activates and inhibits MSC49_14430 [mcp] group by methylation.
fliN inhibits cheY_1 group by dephosphorylation.

[Genes]
MSC49_14430: methyl-accepting chemotaxis protein [K03406]
MSC49_15340: hypothetical protein [K03406]
MSC49_15460: hypothetical protein [K03406]
MSC49_24390: hypothetical protein [K03406]
MSC49_29170: hypothetical protein [K03406]
MSC49_32950: methyl-accepting chemotaxis protein [K03406]
MSC49_33200: methyl-accepting chemotaxis protein [K03406]
MSC49_42160: hypothetical protein [K03406]
MSC49_42170: hypothetical protein [K03406]
MSC49_01650: hypothetical protein [K03407; EC 2.7.13.3]
cheA2_1 (MSC49_15420): chemotaxis protein CheA [K03407; EC 2.7.13.3]
cheA2_2 (MSC49_42140): chemotaxis protein CheA [K03407; EC 2.7.13.3]
MSC49_01660: hypothetical protein [K03408]
cheW_1 (MSC49_15450): chemotaxis protein CheW [K03408]
cheWII (MSC49_42150): chemotaxis protein [K03408]
cheW_2 (MSC49_42180): chemotaxis protein CheW [K03408]
cheY_1 (MSC49_01670): response regulator [K03413]
MSC49_15390: response regulator [K03413]
cheY_2 (MSC49_15430): response regulator [K03413]
MSC49_42130: response regulator [K03413]
cheB (MSC49_15400): chemotaxis response regulator protein-glutamate methylesterase [K03412; EC 3.1.1.61, 3.5.1.44]
cheB2 (MSC49_42210): chemotaxis response regulator protein-glutamate methylesterase 2 [K03412; EC 3.1.1.61, 3.5.1.44]
MSC49_32620: chemotaxis protein CheR [K13924; EC 2.1.1.80, 3.1.1.61]
cheD (MSC49_15380): putative chemoreceptor glutamine deamidase CheD [K03411; EC 3.5.1.44]
cheR1 (MSC49_01680): chemotaxis protein methyltransferase [K00575; EC 2.1.1.80]
cheR (MSC49_13030): chemotaxis protein CheR [K00575; EC 2.1.1.80]
MSC49_15410: chemotaxis protein methyltransferase [K00575; EC 2.1.1.80]
MSC49_42200: chemotaxis protein methyltransferase [K00575; EC 2.1.1.80]
fliG (MSC49_15830): flagellar motor switch protein FliG [K02410]
MSC49_15810: flagellar motor switch protein FliM [K02416]
fliN (MSC49_15820): flagellar motor switch protein FliN [K02417]
MSC49_15800: flagellar motor protein MotA [K02556]
motB (MSC49_15710): flagellar motor protein MotB [K02557]
